Organism: Carica papaya
Source: MapMan bin assignment (PLAZA 5.0)

Genes assigned to this bin (1):
- Cpa.g.c30861

MapMan bin: Lipid metabolism > fatty acid biosynthesis > plastidial fatty acid synthase (ptFAS) system > enoyl-ACP reductase (ER)
Identifier: 5.1.4.5
Parent bin: Lipid metabolism > fatty acid biosynthesis > plastidial fatty acid synthase (ptFAS) system
